Fatty acid degradation - Turicibacter sp. H121
KEGG pathway tur00071
Organism: Turicibacter sp. H121 (Prokaryotes > Bacteria > other Bacillota > Turicibacter)
The steps and any description are KEGG's general ones. This genome's genes are matched to them by orthology.
Class: Metabolism > Lipid metabolism

## Reactions
- Primary alcohol <=> Aldehyde. Primary alcohol + NAD+ <=> Aldehyde + NADH + H+ (R00623, EC 1.1.1.1). Catalysed by acetaldehyde dehydrogenase / alcohol dehydrogenase: AT726_05085, AT726_09875.
- Aldehyde <=> Fatty acid. Aldehyde + NAD+ + H2O <=> Fatty acid + NADH + H+ (R00631, EC 1.2.1.3). Catalysed by aldehyde dehydrogenase (NAD+): AT726_01070.
